LPS core biosynthesis in Pseudomonas tructae

Class: Bacterial outer membrane biogenesis. Proteins placed by automatic annotation (unreviewed entries).

Member: D-glycero-beta-D-manno-heptose-7-phosphate kinase (EC 2.7.1.167); D-glycero-beta-D-manno-heptose 1-phosphate adenylyltransferase (EC 2.7.7.70). Genes: hldE (EXN22_03805, A0A411MDI0)
  D-glycero-beta-D-manno-heptose 7-phosphate + ATP = D-glycero-beta-D-manno-heptose 1,7-bisphosphate + ADP + H(+) [RHEA:27473]
  D-glycero-beta-D-manno-heptose 1-phosphate + ATP + H(+) = ADP-D-glycero-beta-D-manno-heptose + diphosphate [RHEA:27465]
Member: lipid IVA 3-deoxy-D-manno-octulosonic acid transferase (EC 2.4.99.12). Genes: EXN22_03845 (A0A411MDG5)
  lipid IVA (E. coli) + CMP-3-deoxy-beta-D-manno-octulosonate = alpha-Kdo-(2->6)-lipid IVA (E. coli) + CMP + H(+) [RHEA:28066]
Other members. Genes: rfaP (EXN22_25520, A0A411MQE2)
